Photosynthesis > calvin cycle > ribulose-1,5-bisphosphat carboxylase/oxygenase (RuBisCo) activity > RuBisCo assembly > CPN60 chaperonin heterodimer > subunit beta
Vaccinium macrocarpon, MapMan bin assignment (PLAZA 5.0)

Identifier: 1.2.1.2.1.2
Parent bin: Photosynthesis > calvin cycle > ribulose-1,5-bisphosphat carboxylase/oxygenase (RuBisCo) activity > RuBisCo assembly > CPN60 chaperonin heterodimer

Genes assigned to this bin (3):
- vmacro08105
- vmacro10452
- vmacro16983
